Organism: Rattus norvegicus (translated from human by orthology)

Regulation collected from pathway and interaction resources:
Aurkb (Aurora kinase B) activates [this gene product] [PhosphoSite, SIGNOR, iPTMnet; PMID 24482237, 25336641]
Plk1 activates [this gene product] [PhosphoSite, REACH, RLIMS-P, SIGNOR, Sparser, Wang, iPTMnet; PMID 18694934]
A0A0G2JSI8 regulates transcription of [this gene product] [HTRIdb; PMID 20610535]
Binding partners, no direction known: Cep55 [HuRI, IntAct; PMID 25416956, 31515488, 32296183]

Target: Plekhg6
Identifier: D4ABR1